One subsystem of EMBL GEMs Oleispira antarctica RB 8, a genome-scale metabolic model of Oleispira antarctica RB 8: 12 reactions and 14 genes.
The model file names no subsystems; reactions are grouped by the subsystem or pathway that their identifiers have in BiGG, VMH, KEGG or MetaCyc, so a group may be only a fragment of its pathway.

1. Alkaline phosphatase  Dihydroneopterin, EC 3.1.3.1
   2-Amino-4-hydroxy-6-(erythro-1,2,3-trihydroxypropyl)dihydropteridine triphosphate + 3 H2O -> Dihydroneopterin + 2 H+ + 3 Phosphate  (cytosol)
   Genes: WP_046008333.1 or WP_046008334.1 or WP_052717843.1

2. Dihydrofolate reductase
   7,8-Dihydrofolate + NADP+ <-> NADPH + Folate  (cytosol)
   Genes: WP_046007634.1

3. Glycolaldehyde dehydrogenase, EC 1.2.1.21
   Glycolaldehyde + H2O + NAD+ -> Glycolate + 2 H+ + NADH  (cytosol)

4. 2-amino-4-hydroxy-6-hydroxymethyldihydropteridine diphosphokinase
   ATP + 2 Amino 4 hydroxy 6 hydroxymethyl 7 8 dihydropteridine -> AMP + H+ + 2 Amino 4 hydroxy 6 hydroxymethyl 7 8 dihydropteridine diphosphate  (cytosol)

5. Dihydropteroate synthase, EC 2.5.1.15
   4-Aminobenzoate + 2 Amino 4 hydroxy 6 hydroxymethyl 7 8 dihydropteridine diphosphate -> Dihydropteroate + Diphosphate  (cytosol)
   Genes: WP_046010168.1

6. Aminomethyltransferase, EC 2.1.2.10
   5-Formyltetrahydrofolate + H+ -> H2O + 5,10-Methenyltetrahydrofolate  (cytosol)
   Genes: WP_046007618.1

7. Methenyltetrahydrofolate cyclohydrolase, EC 3.5.4.9
   H2O + 5,10-Methenyltetrahydrofolate <-> 10-Formyltetrahydrofolate + H+  (cytosol)
   Genes: WP_046009183.1

8. Formyltetrahydrofolate deformylase, EC 3.5.1.10
   10-Formyltetrahydrofolate + H2O -> Formate + H+ + 5,6,7,8-Tetrahydrofolate  (cytosol)
   Genes: WP_046007941.1

9. Glycine Cleavage System, EC 2.1.2.10
   Glycine + NAD+ + 5,6,7,8-Tetrahydrofolate -> CO2 + 5,10-Methylenetetrahydrofolate + NADH + Ammonium  (cytosol)
   Genes: WP_046008884.1 and WP_046009588.1 and WP_046009589.1 and WP_046011132.1

10. Methylenetetrahydrofolate dehydrogenase (NADP), EC 1.5.1.5
   5,10-Methylenetetrahydrofolate + NADP+ <-> 5,10-Methenyltetrahydrofolate + NADPH  (cytosol)
   Genes: WP_046009183.1

11. Tetrahydrofolate aminomethyltransferase, EC 2.1.2.10
   H2O + 5,10-Methenyltetrahydrofolate -> 5-Formyltetrahydrofolate + H+  (cytosol)
   Genes: WP_046010285.1

12. 5 10 methylenetetrahydrofolatereductase  NADPH, EC 1.5.1.20
   2 H+ + 5,10-Methylenetetrahydrofolate + NADPH -> 5-Methyltetrahydrofolate + NADP+  (cytosol)
   Genes: WP_046007602.1

Subsystem: Folate Metabolism